DUMP biosynthesis in Chondrus crispus

Class: Pyrimidine metabolism. Proteins placed by automatic annotation (unreviewed entries).

Sub-pathway: dUMP from dCTP (dUTP route)
Step 2 of 2: dUTP diphosphatase (EC 3.6.1.23). Genes: CHC_T00002427001 (R7Q8U9)
  dUTP + H2O = dUMP + diphosphate + H(+) [RHEA:10248]
